AGORA2 Prevotella nanceiensis DSM 19126: Plant polysaccharide degradation
Organism: Prevotella nanceiensis DSM 19126
5 reactions and 4 genes.
Reactions are grouped by the subsystem they have in other AGORA2 strains.

1. a-galactosidase (stachyose), EC 3.2.1.22
   H2O + Stachyose <=> D-Galactose + Raffinose  (cytoplasm)
   Genes: g.29667.CDS.629

2. Raffinose galactohydrolase, EC 3.2.1.22
   H2O + Raffinose => D-Galactose + Sucrose  (cytoplasm)
   Genes: g.29667.CDS.629

3. sucrose hydrolyzing enzyme, EC 3.2.1.26
   H2O + Sucrose => D-Fructose + D-glucose  (cytoplasm)
   Genes: g.29667.CDS.2230 or g.29667.CDS.464

4. raffinose hydrolyzing enzyme, EC 3.2.1.26
   H2O + Raffinose => D-Fructose + Melibiose  (cytoplasm)
   Genes: g.29667.CDS.74

5. a-galactosidase (melibiose), EC 3.2.1.22
   H2O + Melibiose => D-Galactose + D-glucose  (cytoplasm)
   Genes: g.29667.CDS.629